Protein lipoylation via exogenous pathway in Coprinellus micaceus

Class: Protein modification. Proteins placed by automatic annotation (unreviewed entries).

Other members. Genes: FA13DRAFT_1628474 (A0A4Y7TDM2)
